Pathway: propranolol pharmacodynamics pathway
Species: Canis lupus familiaris
Database: Rat Genome Database Pathway Ontology annotations
Description: The pathway of propanolol-target interaction and of the biochemical or physiological responses to drug. The drug is non-selective blocker of adrenergic receptor beta. Genetic variations can cause differences in the response of the organism to the drug.
Identifier: PW:0001854
Parent terms: is a propranolol drug pathway
Evidence codes: ISO sequence orthology

Genes annotated directly: ISO from SMPDB (59):
CALM1, MYLK, TPM2, ATP2A2, TNNC2, DLG1, PRKAR1A, PLCB1, KCNJ8, HCN4, TNNI1, KCNJ11, ATP1B1, PRKACA, KCNIP2, KCND3, ATP1B4, KCNQ1, RYR2, KCNA5, ATP1A1, TNNT3, KCNK1, KCNJ2, TPM1,
ATP1A3, CACNB1, FXYD2, TNNI2, AGTR1, KCNJ4, ALG10, SNTA1, KCNJ5, ATP1B3, CACNA1H, KCNJ3, TNNT1, TNNI3, KCNH2, ABCC9, ATP1A4, ATP1B2, CACNA2D2, SCN5A, CACNA1G, CACNA1C, KCNE2, ADRB1, PLN,
SNTB1, ITPR1, SLC8A1, KCNE1, TNNC1, CHRM2, TNNT2, SNTB2, ABCC8
